KBase model GCF_000018305.1: Galactose metabolism
Organism: Caldivirga maquilingensis IC-167
8 reactions and 11 genes.
The model file names no subsystems; reactions are grouped by the subsystem or pathway that their identifiers have in BiGG, VMH, KEGG or MetaCyc, so a group may be only a fragment of its pathway.

1. ATP:D-tagatose-6-phosphate 1-phosphotransferase, EC 2.7.1.11, 2.7.1.144, 2.7.1.56
   ATP + D-Tagatose 6-phosphate <-> ADP + H+ + D-Tagatose 1,6-biphosphate  (cytosol)
   Genes: CMAQ_RS03270 and CMAQ_RS06475

2. UDPglucose 4-epimerase, EC 5.1.3.2
   UDP-glucose <-> UDP-galactose  (cytosol)
   Genes: CMAQ_RS07495 and CMAQ_RS04425 and CMAQ_RS07435 and CMAQ_RS02780 and CMAQ_RS07585

3. UTP:alpha-D-galactose-1-phosphate uridylyltransferase, EC 2.7.7.10
   UTP + D-Galactose 1-phosphate <-> PPi + UDP-galactose  (cytosol)
   Genes: galT [CMAQ_RS02940]

4. a-galactosidase (stachyose), EC 3.2.1.22
   H2O + Stachyose -> Galactose + Melitose  (cytosol)
   Genes: CMAQ_RS06245 and CMAQ_RS04235

5. melibiose galactohydrolase, EC 3.2.1.22
   H2O + Melibiose <-> D-Glucose + Galactose  (cytosol)
   Genes: CMAQ_RS06245 and CMAQ_RS04235

6. ATP:D-galactose 1-phosphotransferase, EC 2.7.1.6
   ATP + Galactose <-> ADP + H+ + D-Galactose 1-phosphate  (cytosol)
   Genes: CMAQ_RS02945

7. Raffinose galactohydrolase, EC 3.2.1.22
   H2O + Melitose -> Sucrose + Galactose  (cytosol)
   Genes: CMAQ_RS06245 and CMAQ_RS04235

8. rxn03838, EC 3.2.1.22
   H2O + Manninotriose -> Galactose + Melibiose  (cytosol)
   Genes: CMAQ_RS06245 and CMAQ_RS04235